2605433.3 (emmamglass/ProbioticsAndWomensHealth): Biosynthesis of ansamycins
Organism: Sphingobacterium phlebotomi
3 reactions and 9 genes.
The model file names no subsystems; reactions are grouped by the subsystem or pathway that their identifiers have in BiGG, VMH, KEGG or MetaCyc, so a group may be only a fragment of its pathway.
The model names genes by KEGG entries, such as spdr:G6053_27565. These are probably homologs, not this organism's own genes.

- Kanosamine 6-phosphate ⇌ Aminofructose 6-phosphate in the cytosol. rxn04442 (EC 5.3.1.-), encoded by spdr:G6053_27565.
- Aminofructose 6-phosphate + ribose-5-phosphate ⇌ Iminoerythrose 4-phosphate + Sedoheptulose7-phosphate in the cytosol. 1-deoxy-1-imino-D-erythrose 4-phosphate synthase (EC 2.2.1.1), encoded by phe:Phep_2799 or stha:NCTC11429_02429 or spib:G8759_13920 or sdj:NCTC13534_01206 or sphz:E3D81_09970 or spsc:E2P86_03645.
- AminoDHS → AHBA + H2O + H+ in the cytosol. rxn04448 (EC 4.2.1.144), encoded by agd:FRZ59_02455 or smon:AWR27_01970.